Pathway: Nitrogen metabolism - Mucilaginibacter daejeonensis
KEGG pathway mdj00910
Organism: Mucilaginibacter daejeonensis (Prokaryotes > Bacteria > Bacteroidota > Mucilaginibacter)
Projected from a reference pathway through KEGG orthologs, so not all of it need apply to this organism.
Class: Metabolism > Energy metabolism

[Reactions]
  Ammonia => L-Glutamine. ATP + L-Glutamate + Ammonia <=> ADP + Orthophosphate + L-Glutamine (R00253, EC 6.3.1.2). Catalysed by glutamine synthetase: LLH06_17250, LLH06_06805, LLH06_06880.
  L-Glutamate <=> Ammonia. L-Glutamate + NAD+ + H2O <=> 2-Oxoglutarate + Ammonia + NADH + H+ (R00243, EC 1.4.1.3). Catalysed by glutamate dehydrogenase (NAD(P)+): LLH06_13900.
  L-Glutamate <=> Ammonia. L-Glutamate + NADP+ + H2O <=> 2-Oxoglutarate + Ammonia + NADPH + H+ (R00248, EC 1.4.1.13, 1.4.1.3). Catalysed by glutamate dehydrogenase (NAD(P)+): LLH06_13900; glutamate synthase (NADPH) large chain: gltB (LLH06_11315); glutamate synthase (NADPH) small chain: LLH06_11310.
  L-Glutamine => L-Glutamate. 2 L-Glutamate + NADP+ <=> L-Glutamine + 2-Oxoglutarate + NADPH + H+ (R00114, EC 1.4.1.13). Catalysed by glutamate synthase (NADPH) large chain: gltB; glutamate synthase (NADPH) small chain: LLH06_11310.
  CO2 => HCO3-. HCO3- + H+ <=> CO2 + H2O (R10092, EC 4.2.1.1). Catalysed by carbonic anhydrase: can (LLH06_04835).
